Target: Hyal5
Organism: Rattus norvegicus (translated from human by orthology)
Identifier: F7FB21

Regulation collected from pathway and interaction resources:
E2f4 regulates transcription of Hyal5 [HTRIdb; PMID 17531812]